superpathway of acetyl-CoA biosynthesis

Organism: Vitis vinifera
Source: GrapeCyc enzyme list, placed on PMN pathways by enzyme name (computationally predicted pathway/genome database)

Reactions in order:
[acetyl-CoA biosynthesis III (from citrate)]
1. citrate + coenzyme A + ATP => oxaloacetate + acetyl-CoA + phosphate + ADP (EC 2.3.3.8; ATP-CITRATE-PRO-S--LYASE-RXN)
   enzyme: ATP-citrate synthase, encoded by Vitvi05g00129, Vitvi14g00047, Vitvi01g00698
[pyruvate decarboxylation to acetyl CoA]
2. coenzyme A + a [pyruvate dehydrogenase E2 protein] N6-S-acetyldihydrolipoyl-L-lysine => acetyl-CoA + a [pyruvate dehydrogenase E2 protein] N6-dihydrolipoyl-L-lysine (EC 2.3.1.12; RXN0-1133)
   enzyme: lipoate acetyltransferase, encoded by Vitvi08g00103, Vitvi18g01677, Vitvi18g01744, Vitvi09g00151, Vitvi13g00719, Vitvi11g00147, Vitvi01g00274
   follows step 4
3. a [pyruvate dehydrogenase E2 protein] N6-dihydrolipoyl-L-lysine + NAD+ => a [pyruvate dehydrogenase E2 protein] N6-lipoyl-L-lysine + NADH + H+ (EC 1.8.1.4; RXN0-1132)
   enzyme: dihydrolipoamide dehydrogenase, encoded by Vitvi07g02347, Vitvi07g04751, Vitvi08g04095, Vitvi09g01026, Vitvi14g02478, Vitvi15g04027, Vitvi05g00100, Vitvi05g00207, Vitvi02g04080, Vitvi06g01260, Vitvi14g00104
4. pyruvate + a [pyruvate dehydrogenase E2 protein] N6-lipoyl-L-lysine + H+ => a [pyruvate dehydrogenase E2 protein] N6-S-acetyldihydrolipoyl-L-lysine + CO2 (EC 1.2.4.1; RXN0-1134)
   enzyme: pyruvate:[dihydrolipoyllysine-residue acetyltransferase]-lipoyllysine 2-oxidoreductase, encoded by Vitvi17g00060, Vitvi15g00883, Vitvi01g01724, Vitvi09g01301, Vitvi04g00197, Vitvi02g00252, Vitvi10g04440, Vitvi04g02037, Vitvi06g00808, Vitvi01g00861

Genes (31): Vitvi05g00129, Vitvi14g00047, Vitvi01g00698, Vitvi08g00103, Vitvi18g01677, Vitvi18g01744, Vitvi09g00151, Vitvi13g00719, Vitvi11g00147, Vitvi01g00274, Vitvi07g02347, Vitvi07g04751, Vitvi08g04095, Vitvi09g01026, Vitvi14g02478, Vitvi15g04027, Vitvi05g00100, Vitvi05g00207, Vitvi02g04080, Vitvi06g01260, Vitvi14g00104, Vitvi17g00060, Vitvi15g00883, Vitvi01g01724, Vitvi09g01301, Vitvi04g00197, Vitvi02g00252, Vitvi10g04440, Vitvi04g02037, Vitvi06g00808, Vitvi01g00861

Identifier: PWY-5173
Pathway class: Acetyl-CoA Biosynthesis
Sub-pathways: acetyl-CoA biosynthesis III (from citrate); pyruvate decarboxylation to acetyl CoA
Linked pathways: pyruvate -> Calvin-Benson-Bassham cycle -> glycolysis IV (plant cytosol)
Evidence in the reference record: curator inference

Summary (from the reference record of this pathway):
Acetyl-CoA is a central metabolite that plays important roles in many aspects of metabolism. In plant cells, there are at least four distinct acetyl-CoA pools in different subcellular compartments, the cytosol, the mitochondrion, the plastid, and the microbody. Each pool is used in the biosynthesis of distinct metabolites in the corresponding subcellular location. The cytosolic acetyl-CoAs are substrates for the synthesis of many secondary metabolites including flavonoids and terpenoids, and very long chain fatty acids which are themselves substrates for storage lipids and cuticle waxes. The mitochondrial acetyl-CoAs feed into the TCA cycle for the generation of energy and reducing power. The plastid acetyl-CoAs serve as precursors of de novo fatty acid biosynthesis. In the glyoxysome, acetyl-CoAs generated from the breakdown of storage lipids are converted to carbohydrates via the glyoxylate cycle and gluconeogenesis. Research advances in the recent years have addressed questions concerning where the individual acetyl-CoA pools are made from, especially for the mitochondrial, plastid and cytosolic pools. In the mitochondrion and plastid, acetyl-CoA is derived from pyruvate by pyruvate dehydrogenase complex composed of three enzyme activities, pyruvate dehydrogenase, dihydrolipoyl acetyltransferase, and dihydrolipoyl dehydrogenase. Pyruvate is generated from glycolysis in the cytosol which then enters the mitochondrion. In the plastid, pyruvate is generated from the Calvin cycle. Plants have two forms of pyruvate dehydrogenase complex, one in the plastid and the other in the mitochondrion. The two complexes differ in many aspects of enzyme characteristics and regulations. In the cytosol, acetyl-CoA is generated from citrate, which itself is derived from the TCA cycle and exported out of the mitochondrion. The conversion of citrate to acetyl-CoA is catalyzed by citrate-ATP lyase. This enzyme activity has only been detected in plants and vertebrates.
